Pathway: Mannose type O-glycan biosynthesis - Mycolicibacterium psychrotolerans
KEGG pathway mpsc00515
Organism: Mycolicibacterium psychrotolerans (Prokaryotes > Bacteria > Actinomycetota > Mycolicibacterium)
Derived from the reference map by orthology, which does not show that the pathway is active here.
Class: Metabolism > Glycan biosynthesis and metabolism

[Reactions]
* Dolichyl phosphate D-mannose + [Protein]-L-serine => (Man)1 (Ser/Thr)1. Dolichyl phosphate D-mannose + [Protein]-L-serine <=> Dolichyl phosphate + G13027 (R07620, EC 2.4.1.109). Catalysed by dolichyl-phosphate-mannose-protein mannosyltransferase: MPSYJ_20390.
